NAD(+) biosynthesis in Phaethon lepturus

Class: Cofactor biosynthesis. Proteins placed by automatic annotation (unreviewed entries).

Sub-pathway: NAD(+) from deamido-NAD(+) (L-Gln route)
Step 1 of 1: NAD(+) synthase (glutamine-hydrolyzing) (EC 6.3.5.1). Genes: N335_04330 (A0A091TM20)
  deamido-NAD(+) + L-glutamine + ATP + H2O = L-glutamate + AMP + diphosphate + NAD(+) + H(+) [RHEA:24384]

Sub-pathway: nicotinamide D-ribonucleotide from 5-phospho-alpha-D-ribose 1-diphosphate and nicotinamide
Step 1 of 1: nicotinamide phosphoribosyltransferase (EC 2.4.2.12). Genes: N335_13867 (A0A091TMZ7)
  beta-nicotinamide D-ribonucleotide + diphosphate = 5-phospho-alpha-D-ribose 1-diphosphate + nicotinamide + H(+) [RHEA:16149]

Sub-pathway: nicotinate D-ribonucleotide from nicotinate
Step 1 of 1: nicotinate phosphoribosyltransferase (EC 6.3.4.21). Genes: N335_07043 (A0A091UB15)
  5-phospho-alpha-D-ribose 1-diphosphate + nicotinate + ATP + H2O = nicotinate beta-D-ribonucleotide + ADP + phosphate + diphosphate [RHEA:36163]
